Pentose and glucuronate interconversion in Salicibibacter cibarius

Class: Carbohydrate metabolism. Proteins placed by automatic annotation (unreviewed entries).

Member: mannonate dehydratase (EC 4.2.1.8). Genes: uxuA (HUG15_09165, A0A7T6Z2D3)
  D-mannonate = 2-dehydro-3-deoxy-D-gluconate + H2O [RHEA:20097]
